A KEGG organism pathway
Organism: Ornithorhynchus anatinus (platypus) (Eukaryotes > Animals > Mammals > Monotremata)
Derived from the reference map by orthology, which does not show that the pathway is active here.

## Interactions and regulation (reference wiring, genes placed by orthology)
- TLR4/TLR2/100077705 [TLR4] activates MYD88.
- TLR4/TLR2/100077705 [TLR4] indirectly activates NOS2.
- MYD88 activates IRAK1/IRAK4/100088157 [IRAK4].
- IRAK1/IRAK4/100088157 [IRAK4] activates TRAF6.
- TRAF6 activates the complex of TAB1/TAB2/100090738 [MAP3K7IP1] + MAP3K7.
- The complex of TAB1/TAB2/100090738 [MAP3K7IP1] + MAP3K7 indirectly phosphorylates NFKBIB/NFKBIA.
- NFKBIB/NFKBIA dissociates from NFKB1/RELA/100081469 [NFKB1].
- NFKB1/RELA/100081469 [NFKB1] induces expression of 103165286 [IL1B], IL12A/IL12B and TNF.
- NOS2 activates Nitric oxide.
- IL10 indirectly inhibits NOS2.
- 100074341 [C3]/100074389 [C3] binds CD46/100077792 [CR1].
- CD46/100077792 [CR1] indirectly activates PTGS2.
- PTGS2 activates Prostaglandin E2.
- 100074341 [C3]/100074389 [C3] binds ITGAM/ITGB2.
- ITGAM/ITGB2 indirectly activates PTGS2.
- TGFB1/TGFB2/TGFB3 indirectly inhibits NOS2.
- 100078549 [IGH]/100091720 [IGH]/103166634 [IGH] binds 100093395 [FCGR1A]/100091501 [FCGR3]/103169645 [FCGR3].
- 100093395 [FCGR1A]/100091501 [FCGR3]/103169645 [FCGR3] indirectly activates MAPK13 group (MAPK13, MAPK11, MAPK14, MAPK12) and PTGS2.
- MAPK13 group induces expression of NOS2 and IL12A/IL12B.
- EEF1A2 group (EEF1A2, EEF1A1, 100681761 [EEF1A], 114812796 [EEF1A]) activates PTPN6.
- PTPN6 inhibits MAPK1/MAPK3 and JAK1/JAK2 by dephosphorylation.
- MAPK1/MAPK3 activates ELK1 by phosphorylation.
- ELK1 induces expression of FOS.
- JAK1/JAK2 activates STAT1 by phosphorylation.
- STAT1 induces expression of NOS2, IL12A/IL12B and ORAN-DRA group (ORAN-DRA, 100088053 [MHC2], 100088072 [MHC2], 103166389 [MHC2], 114807636 [MHC2], 114807666 [MHC2]).
- N-Acylsphingosine inhibits PRKCB.
- N-Acylsphingosine indirectly inhibits MAPK1/MAPK3.
- PRKCB activates the complex of NCF2 + NCF4/100090637 [NCF4] + NCF1.
- PRKCB activates MAPK1/MAPK3 by phosphorylation.
- The complex of NCF2 + NCF4/100090637 [NCF4] + NCF1 dissociates from the complex of CYBB + 100084242 [CYBA].
- 100080275 [IFNG] binds the complex of IFNGR1 + IFNGR2.
- The complex of IFNGR1 + IFNGR2 binds JAK1/JAK2.
- The complex of IFNGR1 + IFNGR2 indirectly induces expression of MARCKSL1.

## Genes
- 100081469: nuclear factor NF-kappa-B p105 subunit-like [K02580]
- NFKB1 (100083819): nuclear factor NF-kappa-B p105 subunit-like [K02580]
- NFKBIB (114812052): NF-kappa-B inhibitor beta [K02581]
- TNF (100085643): tumor necrosis factor-like [K03156]
- TRAF6 (100077058): TNF receptor-associated factor 6-like [K03175; EC 2.3.2.27]
- EEF1A2 (100073607): eukaryotic translation elongation factor 1 alpha 2 [K03231]
- EEF1A1 (100073896): elongation factor 1-alpha 1 [K03231]
- 100681761: elongation factor 1-alpha-like [K03231]
- 114812796: elongation factor 1-alpha, oocyte form-like [K03231]
- 100074341: complement C3-like [K03990]
- 100074389: LOW QUALITY PROTEIN: complement C3-like [K03990]
- 100077792: complement receptor type 1-like [K04011]
- CD46 (100078027): complement component (3b/4b) receptor 1 [K04011]
- MAPK1 (100085480): mitogen-activated protein kinase 1-like [K04371; EC 2.7.11.24]
- MAPK3 (100086487): mitogen-activated protein kinase 3 [K04371; EC 2.7.11.24]
- ELK1 (100681469): ETS domain-containing protein Elk-1 isoform X1 [K04375]
- FOS (100075021): proto-oncogene c-Fos-like [K04379]
- 100090738: TGF-beta-activated kinase 1 and MAP3K7-binding protein 1-like [K04403]
- TAB1 (100091969): TGF-beta-activated kinase 1 and MAP3K7-binding protein 1-like [K04403]
- TAB2 (100074866): TGF-beta-activated kinase 1 and MAP3K7-binding protein 2-like [K04404]
- MAP3K7 (100076229): mitogen-activated protein kinase kinase kinase 7 [K04427; EC 2.7.11.25]
- MAPK13 (100078507): mitogen-activated protein kinase 13-like [K04441; EC 2.7.11.24]
- MAPK11 (100091330): mitogen-activated protein kinase 11-like [K04441; EC 2.7.11.24]
- MAPK14 (100092264): mitogen-activated protein kinase 14 isoform X1 [K04441; EC 2.7.11.24]
- MAPK12 (100093026): mitogen-activated protein kinase 12-like [K04441; EC 2.7.11.24]
- JAK2 (100074305): tyrosine-protein kinase JAK2-like [K04447; EC 2.7.10.2]
- 103165286: interleukin 1 beta [K04519]
- 100080275: uncharacterized LOC100080275 [K04687]
- MYD88 (100077067): myeloid differentiation primary response protein MyD88-like [K04729]
- IRAK1 (100077683): interleukin-1 receptor-associated kinase 1-like [K04730; EC 2.7.11.1]
- 100088157: interleukin-1 receptor-associated kinase 4-like [K04733; EC 2.7.11.1]
- IRAK4 (100093279): interleukin-1 receptor-associated kinase 4-like [K04733; EC 2.7.11.1]
- NFKBIA (100090081): NF-kappa-B inhibitor alpha-like [K04734]
- RELA (100074633): transcription factor p65-like [K04735]
- IFNGR1 (100078574): interferon gamma receptor 1-like [K05132]
- IFNGR2 (100083438): interferon gamma receptor 2 isoform X1 [K05133]
- IL12A (100086041): uncharacterized LOC100086041 [K05406]
- IL12B (100074930): interleukin-12 subunit beta-like [K05425]
- IL10 (100077352): uncharacterized LOC100077352 [K05443]
- PTPN6 (100089663): protein tyrosine phosphatase, non-receptor type 6 [K05697; EC 3.1.3.48]
- ITGB1 (100073959): integrin beta-1-like [K05719]
- ITGAM (100085462): integrin, alpha M (complement component 3 receptor 3 subunit) [K06461]
- 100091501: low affinity immunoglobulin gamma Fc receptor III [K06463]
- 103169645: low affinity immunoglobulin gamma Fc receptor III [K06463]
- ITGB2 (100092394): integrin beta-2 [K06464]
- ITGA4 (100085588): integrin, alpha 4 (antigen CD49D, alpha 4 subunit of VLA-4 receptor) [K06483]
- 100093395: high affinity immunoglobulin gamma Fc receptor I-like [K06498]
- ORAN-DRA (100079322): MHC class II DR alpha [K06752]
- 100088053: HLA class II histocompatibility antigen, DR beta 5 chain [K06752]
- 100088072: h-2 class II histocompatibility antigen [K06752]
- 103166389: RLA class II histocompatibility antigen, DP alpha-1 chain-like isoform X1 [K06752]
- 114807636: class II histocompatibility antigen, M beta 1 chain [K06752]
- 114807666: HLA class II histocompatibility antigen, DM alpha chain [K06752]
- 100078549: uncharacterized LOC100078549 [K06856]
- 100091720: ig heavy chain V-III region VH26-like [K06856]
- 103166634: immunoglobulin heavy chain [K06856]
- 100084242: cytochrome b-245 light chain-like [K08009]
- NCF2 (100085817): neutrophil cytosol factor 2-like [K08010]
- NCF1 (100088825): neutrophil cytosol factor 1-like [K08011]
- NCF4 (100086183): neutrophil cytosol factor 4-like [K08012]
- 100090637: neutrophil cytosol factor 4-like [K08012]
- TLR2 (100081248): toll-like receptor 2-like [K10159]
- 100077705: toll-like receptor 4-like [K10160]
- TLR4 (114811053): toll-like receptor 4 [K10160]
- JAK1 (100082981): tyrosine-protein kinase JAK1 isoform X1 [K11217; EC 2.7.10.2]
- STAT1 (100087266): signal transducer and activator of transcription 1-like [K11220]
- PTGS2 (100086096): prostaglandin G/H synthase 2-like [K11987; EC 1.14.99.1]
- NOS2 (100075386): nitric oxide synthase 2, inducible [K13241; EC 1.14.13.39]
- TGFB1 (114812005): transforming growth factor beta-1 proprotein [K13375]
- TGFB2 (100080176): transforming growth factor beta-2-like [K13376]
- TGFB3 (100074840): transforming growth factor beta-3-like [K13377]
- MARCKSL1 (100091531): MARCKS-related protein-like [K13536]
- PRKCB (100074181): protein kinase C beta type isoform X1 [K19662; EC 2.7.11.13]
- CYBB (100082988): cytochrome b-245 heavy chain-like [K21421; EC 1.-.-.-]

Name of this pathway: Leishmaniasis - Ornithorhynchus anatinus (platypus)
KEGG pathway oaa05140
Class: Human Diseases > Infectious disease: parasitic
